Organism: Leptolinea tardivitalis. Proteins placed by automatic annotation (unreviewed entries).

Sub-pathway: XMP from xanthine
Step 1 of 1: xanthine phosphoribosyltransferase (EC 2.4.2.22). Genes: xpt (ADM99_11815, A0A0P6WXD3)
  XMP + diphosphate = xanthine + 5-phospho-alpha-D-ribose 1-diphosphate [RHEA:10800]

Pathway: XMP biosynthesis via salvage pathway (purine metabolism) in Leptolinea tardivitalis.
